Organism: Oryza sativa Japonica Group
Source: MapMan bin assignment (MapMan store resource 541)

Genes assigned to this bin (1):
- LOC4327498 (ribonuclease II, chloroplastic/mitochondrial)

MapMan bin: Protein biosynthesis > organelle machinery > plastidial ribosome biogenesis > rRNA maturation > exoribonuclease (RNase R)
Identifier: 17.6.2.1.9
Parent bin: Protein biosynthesis > organelle machinery > plastidial ribosome biogenesis > rRNA maturation
